Organism: Medicago truncatula
Source: MtruncatulaCyc table of 20230103 (computationally predicted pathway/genome database)

Reactions in order:
1. ATP + dCMP => ADP + dCDP (EC 2.7.4.25, 2.7.4.14, 2.7.4.13)
   enzyme: dCMP kinase, encoded by MtrunA17_Chr8g0337051
2. ATP + dCDP => ADP + dCTP (EC 2.7.4.6)
   enzyme: nucleoside-diphosphate kinase, encoded by MtrunA17_Chr8g0388131, MtrunA17_Chr8g0344421, MtrunA17_Chr8g0335791, MtrunA17_Chr4g0057901
3. ATP + dTMP => ADP + dTDP (EC 2.7.4.12, 2.7.4.13, 2.7.4.9)
   enzyme: dTMP kinase, encoded by MtrunA17_Chr1g0198011, MtrunA17_Chr2g0317601
4. ATP + dTDP => ADP + dTTP (EC 2.7.4.6)
   no enzyme is linked to this step in the database

Genes (7): MtrunA17_Chr8g0337051, MtrunA17_Chr8g0388131, MtrunA17_Chr8g0344421, MtrunA17_Chr8g0335791, MtrunA17_Chr4g0057901, MtrunA17_Chr1g0198011, MtrunA17_Chr2g0317601

This is the pathway pyrimidine deoxyribonucleotide phosphorylation

Identifier: PWY-7197
Pathway class: Metabolic Clusters; Pyrimidine Nucleotide Salvage
Part of: superpathway of pyrimidine deoxyribonucleoside salvage
Evidence in the reference record: experimental

Summary (from the reference record of this pathway):
General Background Deoxyribonucleotides are synthesised de novo at the diphosphate level through reduction of the 2’-hydroxyl group of the corresponding ribonucleotides (see pyrimidine deoxyribonucleotides de novo biosynthesis I). This reduction is mediated by the key enzyme ribonucleoside-diphosphate reductase. The de novo synthesis of ribonucleotides is very expensive, and organisms have adapted to salvage potential precursors from their environment. Since nucleotides can not be imported into the cell due to the negative charge of the phosphate groups, salvage is limited to free bases and nucleosides. Salvage is very important for many types of organisms and cells. It has been shown that in quiescent or terminally differentiated mammalian cells, resting in the G0 phase, ribonucleotide reductase is not produced due to a block during transcription and the cells rely on salvage for deoxyribonucleotides for DNA repair [PMID 3044582, 1696835]. Similarly, the salvage pathway is the sole provider of deoxyribonucleotides to be used in DNA repair or mitochondrial DNA replication in G1 cells. Studies with the plant Arabidopsis thaliana showed that uracil salvage is necessary for early development [PMID 19563437] and that uridine salvage plays a crucial role in photoassimilate allocation and partioning [PMID 21828290]. The deoxyribonucleosides enter through the cell membrane by facilitated diffusion via a low affinity, high capacity, non-concentrative nucleoside carrier protein with a wide specificity, possessed by almost all animal cells [PMID 3048401]. The next step in the salvage pathway is the phosphorylation of the nucleosides to monophosphates. Once phosphorylation occurs, the nucleotides are trapped intracellularly due to their negative charge. About This Pathway As shown in the pathway pyrimidine deoxyribonucleosides salvage, the deoxyribonucleosides are imported into the cell and phosphorylated by deoxyribonucleoside kinases at the 5' position. The monophosphates are then phosphorylated further to form the triphosphates that are required for DNA synthesis, as described in this pathway. dTMP is phosphorylated to the diphosphate form by a specific dTMP kinase (EC 2.7.4.9), while dCMP is phosphorylated in eukaryotes by the bifunctional UMP/CMP kinase (EC 2.7.4.14) and in prokaryotes by a dedicated (d)CMP kinase (EC 2.7.4.25). Both diphosphates, dUDP and dCDP, are phosphorylated to the triphosphate forms by the broad-substrate range nucleoside-diphosphate kinase (EC 2.7.4.6).
